Organism: Saccharum spontaneum
Source: MapMan bin assignment (PLAZA 5.0)

Genes assigned to this bin (3):
- Sspon.03G0038300-1C
- Sspon.03G0038300-1P
- Sspon.03G0038510-1P

MapMan bin: Protein homeostasis > ubiquitin-proteasome system > ubiquitin-fold protein conjugation > Cullin-based ubiquitylation complexes > CUL3-BTB E3 ubiquitin ligase complexes > BTB/POZ substrate adaptor activities > substate adaptor (FBL)
Identifier: 19.2.2.8.2.2.3
Parent bin: Protein homeostasis > ubiquitin-proteasome system > ubiquitin-fold protein conjugation > Cullin-based ubiquitylation complexes > CUL3-BTB E3 ubiquitin ligase complexes > BTB/POZ substrate adaptor activities
